Organism: Daucus carota
Source: MapMan bin assignment (PLAZA 5.0)

Genes assigned to this bin (1):
- DCAR_014578

MapMan bin: Protein biosynthesis > ribosome biogenesis > small ribosomal subunit (SSU) > SSU processome > pre-40S ribosomal subunit nuclear assembly > UtpB module > assembly factor (TOZ)
Identifier: 17.1.3.2.1.3.4
Parent bin: Protein biosynthesis > ribosome biogenesis > small ribosomal subunit (SSU) > SSU processome > pre-40S ribosomal subunit nuclear assembly > UtpB module
